Organism: Rhododendron simsii. Proteins placed by automatic annotation (unreviewed entries).

Sub-pathway: agmatine from L-arginine
Step 1 of 1: arginine decarboxylase (EC 4.1.1.19). Genes: RHSIM_Rhsim11G0184100 (A0A834LBR2)
  L-arginine + H(+) = agmatine + CO2 [RHEA:17641]

Pathway: agmatine biosynthesis (amine and polyamine biosynthesis) in Rhododendron simsii.
